Amino acid metabolism > degradation > branched-chain amino acid > leucine
Lactuca sativa, MapMan bin assignment (PLAZA 5.0)

Identifier: 4.2.7.5
Parent bin: Amino acid metabolism > degradation > branched-chain amino acid
Child terms with annotated genes: Amino acid metabolism > degradation > branched-chain amino acid > leucine > methylcrotonoyl-CoA carboxylase heterodimer (2); Amino acid metabolism > degradation > branched-chain amino acid > leucine > hydroxymethylglutaryl-CoA lyase (3); Amino acid metabolism > degradation > branched-chain amino acid > leucine > methylglutaconyl-CoA hydratase (1)

Amino acid metabolism > degradation > branched-chain amino acid > leucine > methylcrotonoyl-CoA carboxylase heterodimer (2):
Lsat_1_v5_gn_5_186040 Lsat_1_v5_gn_7_86820

Amino acid metabolism > degradation > branched-chain amino acid > leucine > hydroxymethylglutaryl-CoA lyase (3):
- Lsat_1_v5_gn_3_111940
- Lsat_1_v5_gn_5_156361
- Lsat_1_v5_gn_2_33141

Amino acid metabolism > degradation > branched-chain amino acid > leucine > methylglutaconyl-CoA hydratase (1):
- Lsat_1_v5_gn_6_93941
